Pathway: Carbon fixation pathways in prokaryotes - Acholeplasma brassicae
KEGG pathway abra00720
Organism: Acholeplasma brassicae (Prokaryotes > Bacteria > Mycoplasmatota > Acholeplasma)
Genes are placed on KEGG's reference pathway by orthology. The organism may not use every step.
Class: Metabolism > Energy metabolism

Carbon fixation is an important pathway for autotrophs living in various environments. Plants and cyanobacteria fix CO2 as organic compounds using solar energy mainly by the reductive pentose phosphate cycle (also called Calvin cycle, Calvin-Benson cycle, or Calvin-Benson-Bassham cycle). There are, at least, five additional carbon fixation pathways known to exist in autotrophic bacteria and archaea, which differ in reducing compounds, energy source, and oxygen sensitivity of enzymes. (i) The reductive citric acid cycle (Arnon-Buchanan cycle) is found in microaerophiles and anaerobes, such as green sulfur bacteria. In one complete turn of this cycle, four molecules of CO2 are fixed by the enzymes that are sensitive to oxygen, resulting in the production of one molecule of oxaloacetate, which is itself an intermediate of the cycle. (ii) The reductive acetyl-CoA pathway (Wood-Ljungdahl pathway) is found in strictly anaerobic bacteria and archaea (Proteobacteria, Planctomycetes, Spirochaetes, and Euryarchaeota), some of which are methane-forming. A bifunctional enzyme, carbon monoxide dehydrogenase/acetyl-CoA synthase, catalyzes the reactions from CO2 to CO and from CO2 to a methyl group, and then to generate acetyl-CoA. (iii) The 3-hydroxypropionate bicycle is found in some green non-sulphur bacteria of the family Chloroflexaceae. In one complete turn of this bicycle, three molecules of bicarbonate are converted into one molecule of pyruvate. In addition, this bicycle provides the secondary benefit of useful intermediates for biosynthesis: acetyl-CoA, glyoxylate, and succinyl-CoA. (iv) The hydroxypropionate-hydroxybutyrate cycle is found in aerobic Crenarchaeota, Acidianus, Metallosphaera, and Sulfolobales. Some of the intermediates and the carboxylation reactions are the same as in the 3-hydroxypropionate bicycle. One complete turn of this cycle generates two molecules of acetyl-CoA, one of which is reutilized in the the cycle and the other is removed for cell material biosynthesis. (v) The dicarboxylate-hydroxybutyrate cycle was named after its intermediates: succinate (a kind of dicarboxylate) and hydroxybutyrate. This cycle has been found only in Ignicoccus hospitals, a strictly anaerobic hyperthermophilic archaea. Recent genome study suggests that this cycle may exist in Desulfurococcales (to which Ignicoccus belongs) and Thermoproteales (a taxon close to the origin of archaea). The first half of the cycle, from acetyl-CoA to succinate-CoA, corresponds to the reductive citric acid cycle and the latter half of the cycle, from succinate-CoA to two molecules of acetyl-CoA, corresponds to the hydroxypropionate-hydroxybutyrate cycle.

Phosphate acetyltransferase-acetate kinase pathway, acetyl-CoA => acetate (module M00579, complete in this genome)
(1) Acetyl-CoA <=> Acetyl phosphate. Acetyl-CoA + Orthophosphate <=> CoA + Acetyl phosphate (R00230, EC 2.3.1.8). Catalysed by putative phosphotransacetylase: pduL (BN85300110).
(2) Acetyl phosphate <=> Acetate. ATP + Acetate <=> ADP + Acetyl phosphate (R00315, EC 2.7.2.1). Catalysed by acetate kinase: ackA (BN85309760).

Further reactions
Acetyl-CoA => Malonyl-CoA. ATP + Acetyl-CoA + HCO3- <=> ADP + Orthophosphate + Malonyl-CoA (R00742, EC 6.4.1.2). Catalysed by acetyl-CoA carboxylase, biotin carboxylase subunit: accC (BN85303600); acetyl-CoA carboxylase carboxyl transferase subunit alpha: accA (BN85303620); acetyl-CoA carboxylase carboxyl transferase subunit beta: accD (BN85303610); acetyl-CoA carboxylase biotin carboxyl carrier protein: accB (BN85303590).
Succinate <=> Fumarate. Quinone + Succinate <=> Hydroquinone + Fumarate (R02164, EC 1.3.5.1). Catalysed by succinate dehydrogenase membrane anchor subunit: BN85316990.
Acetoacetyl-CoA => Acetyl-CoA. 2 Acetyl-CoA <=> CoA + Acetoacetyl-CoA (R00238, EC 2.3.1.9). Catalysed by acetyl-CoA C-acetyltransferase: atoB (BN85309340).
Acetyl-CoA => Pyruvate. 2 Reduced ferredoxin + Acetyl-CoA + CO2 + 2 H+ <=> 2 Oxidized ferredoxin + Pyruvate + CoA (R01196, EC 1.2.7.1, 1.2.7.11). Catalysed by 2-oxoglutarate/2-oxoacid ferredoxin oxidoreductase subunit alpha: BN85308230; 2-oxoglutarate/2-oxoacid ferredoxin oxidoreductase subunit beta: BN85308240; pyruvate-ferredoxin/flavodoxin oxidoreductase: nifJ (BN85314020).
Acetyl-CoA => Pyruvate. Pyruvate + CoA + Oxidized flavodoxin <=> Acetyl-CoA + CO2 + Reduced flavodoxin (R10866, EC 1.2.8.1). Catalysed by pyruvate-ferredoxin/flavodoxin oxidoreductase: nifJ.
Pyruvate => Phosphoenolpyruvate. ATP + Pyruvate + Orthophosphate <=> AMP + Phosphoenolpyruvate + Diphosphate (R00206, EC 2.7.9.1). Catalysed by pyruvate, orthophosphate dikinase: ppdK (BN85316570).
Succinyl-CoA => 2-Oxoglutarate. 2 Reduced ferredoxin + Succinyl-CoA + CO2 + 2 H+ <=> 2 Oxidized ferredoxin + 2-Oxoglutarate + CoA (R01197, EC 1.2.7.11, 1.2.7.3). Catalysed by 2-oxoglutarate/2-oxoacid ferredoxin oxidoreductase subunit alpha: BN85308230; 2-oxoglutarate/2-oxoacid ferredoxin oxidoreductase subunit beta: BN85308240; 2-oxoglutarate ferredoxin oxidoreductase subunit delta: BN85308220; 2-oxoglutarate ferredoxin oxidoreductase subunit gamma: BN85308250.
Formate + Tetrahydrofolate => 10-Formyltetrahydrofolate. Tetrahydrofolate + Formate + ATP <=> ADP + Orthophosphate + 10-Formyltetrahydrofolate (R00943, EC 6.3.4.3). Catalysed by formate--tetrahydrofolate ligase: fhs (BN85301960).
10-Formyltetrahydrofolate => 5,10-Methenyltetrahydrofolate. 5,10-Methenyltetrahydrofolate + H2O <=> 10-Formyltetrahydrofolate + H+ (R01655, EC 3.5.4.9). Catalysed by methylenetetrahydrofolate dehydrogenase (NADP+) / methenyltetrahydrofolate cyclohydrolase: folD (BN85301970).
5,10-Methenyltetrahydrofolate => 5,10-Methylenetetrahydrofolate. 5,10-Methylenetetrahydrofolate + NADP+ <=> 5,10-Methenyltetrahydrofolate + NADPH (R01220, EC 1.5.1.5). Catalysed by methylenetetrahydrofolate dehydrogenase (NADP+) / methenyltetrahydrofolate cyclohydrolase: folD.

Modules complete in this genome
Phosphate acetyltransferase-acetate kinase pathway, acetyl-CoA => acetate (M00579)
